A KEGG organism pathway
Organism: Methylocystis echinoides (Prokaryotes > Bacteria > Alphaproteobacteria > Methylocystis)
Projected from a reference pathway through KEGG orthologs, so not all of it need apply to this organism.
Only part of this genome's gene assignments is listed here.

[Reaction sequence 1 (genes listed for only part of it)]
1) Phosphoenolpyruvate + D-Erythrose 4-phosphate => 2-Dehydro-3-deoxy-D-arabino-heptonate 7-phosphate. Reaction R01826.
2) 2-Dehydro-3-deoxy-D-arabino-heptonate 7-phosphate => 3-Dehydroquinate. 2-Dehydro-3-deoxy-D-arabino-heptonate 7-phosphate <=> 3-Dehydroquinate + Orthophosphate (R03083, EC 4.2.3.4). Catalysed by shikimate kinase / 3-dehydroquinate synthase: aroB (RVU70_08090).
3) 3-Dehydroquinate <=> 3-Dehydroshikimate. 3-Dehydroquinate <=> 3-Dehydroshikimate + H2O (R03084, EC 4.2.1.10). Catalysed by 3-dehydroquinate dehydratase II: aroQ (RVU70_00240).
4) 3-Dehydroshikimate <=> Shikimate. Reaction R02413.
5) Shikimate => Shikimate 3-phosphate. ATP + Shikimate <=> ADP + Shikimate 3-phosphate (R02412, EC 2.7.1.71). Catalysed by shikimate kinase / 3-dehydroquinate synthase: aroB.
6) Shikimate 3-phosphate <=> 5-O-(1-Carboxyvinyl)-3-phosphoshikimate. Phosphoenolpyruvate + Shikimate 3-phosphate <=> Orthophosphate + 5-O-(1-Carboxyvinyl)-3-phosphoshikimate (R03460, EC 2.5.1.19). Catalysed by 3-phosphoshikimate 1-carboxyvinyltransferase: aroA (RVU70_01335).
7) 5-O-(1-Carboxyvinyl)-3-phosphoshikimate => Chorismate. 5-O-(1-Carboxyvinyl)-3-phosphoshikimate <=> Chorismate + Orthophosphate (R01714, EC 4.2.3.5). Catalysed by chorismate synthase: aroC (RVU70_12665).

[Reaction sequence 2 (genes listed for only part of it)]
1) Chorismate => Anthranilate. Chorismate + Ammonia <=> Anthranilate + Pyruvate + H2O (R00985, EC 4.1.3.27). Catalysed by anthranilate synthase component I: trpE (RVU70_15890). Alternatively: Chorismate + L-Glutamine <=> Anthranilate + Pyruvate + L-Glutamate (R00986, EC 4.1.3.27). Catalysed by anthranilate synthase component I: trpE.
2) Anthranilate <=> N-(5-Phospho-D-ribosyl)anthranilate. Reaction R01073.
3) N-(5-Phospho-D-ribosyl)anthranilate <=> 1-(2-Carboxyphenylamino)-1-deoxy-D-ribulose 5-phosphate. Reaction R03509.
4) 1-(2-Carboxyphenylamino)-1-deoxy-D-ribulose 5-phosphate <=> Indoleglycerol phosphate. 1-(2-Carboxyphenylamino)-1-deoxy-D-ribulose 5-phosphate <=> Indoleglycerol phosphate + CO2 + H2O (R03508, EC 4.1.1.48). Catalysed by indole-3-glycerol phosphate synthase: trpC (RVU70_15855).
5) Indoleglycerol phosphate <=> L-Tryptophan. L-Serine + Indoleglycerol phosphate <=> L-Tryptophan + D-Glyceraldehyde 3-phosphate + H2O (R02722, EC 4.2.1.20). Catalysed by tryptophan synthase alpha chain: trpA (RVU70_02450).

[Further reactions]
* Prephenate => Phenylpyruvate. Prephenate <=> Phenylpyruvate + H2O + CO2 (R01373, EC 4.2.1.51). Catalysed by prephenate dehydratase: RVU70_15420.
* Phenylpyruvate <=> L-Phenylalanine. L-Phenylalanine + 2-Oxoglutarate <=> Phenylpyruvate + L-Glutamate (R00694, EC 2.6.1.1, 2.6.1.9). Catalysed by aspartate aminotransferase: RVU70_16035; histidinol-phosphate aminotransferase: hisC (RVU70_03520).
* 3-(4-Hydroxyphenyl)pyruvate <=> L-Tyrosine. L-Tyrosine + 2-Oxoglutarate <=> 3-(4-Hydroxyphenyl)pyruvate + L-Glutamate (R00734, EC 2.6.1.1, 2.6.1.9). Catalysed by aspartate aminotransferase: RVU70_16035; histidinol-phosphate aminotransferase: hisC.
* L-Arogenate => L-Phenylalanine. L-Arogenate <=> L-Phenylalanine + H2O + CO2 (R00691, EC 4.2.1.51). Catalysed by prephenate dehydratase: RVU70_15420.
* Indoleglycerol phosphate <=> Indole. Indoleglycerol phosphate <=> Indole + D-Glyceraldehyde 3-phosphate (R02340, EC 4.2.1.20). Catalysed by tryptophan synthase alpha chain: trpA.
* Indole => L-Tryptophan. L-Serine + Indole <=> L-Tryptophan + H2O (R00674, EC 4.2.1.20). Catalysed by tryptophan synthase alpha chain: trpA.
* L-Phenylalanine => L-Tyrosine. Tetrahydrobiopterin + L-Phenylalanine + Oxygen <=> Dihydrobiopterin + L-Tyrosine + H2O (R01795, EC 1.14.16.1). Catalysed by phenylalanine-4-hydroxylase: phhA (RVU70_11570).

This pathway is Phenylalanine, tyrosine and tryptophan biosynthesis - Methylocystis echinoides.
KEGG pathway meci00400
Class: Metabolism > Amino acid metabolism

[Modules complete in this genome]
* Shikimate pathway, phosphoenolpyruvate + erythrose-4P => chorismate (M00022)
* Tryptophan biosynthesis, chorismate => tryptophan (M00023)
